D-ribose degradation in Nocardia stercoris

Class: Carbohydrate metabolism. Proteins placed by automatic annotation (unreviewed entries).

Sub-pathway: D-ribose 5-phosphate from beta-D-ribopyranose
Step 2 of 2: ribokinase (EC 2.7.1.15). Genes: rbsK (EBN03_13105, A0A3M2L7Q3)
  D-ribose + ATP = D-ribose 5-phosphate + ADP + H(+) [RHEA:13697]
